Amino sugar and nucleotide sugar metabolism - Phanerochaete carnosa
KEGG pathway pco00520
Organism: Phanerochaete carnosa (Eukaryotes > Fungi > Basidiomycetes > Agaricomycetes)
Projected from a reference pathway through KEGG orthologs, so not all of it need apply to this organism.
Class: Metabolism > Glycan biosynthesis and metabolism

[UDP-GlcNAc biosynthesis, eukaryotes, Fru-6P => UDP-GlcNAc (module M00892, complete in this genome)]
Step 1: D-Fructose 6-phosphate => D-Glucosamine 6-phosphate. L-Glutamine + D-Fructose 6-phosphate <=> L-Glutamate + D-Glucosamine 6-phosphate (R00768, EC 2.6.1.16). Catalysed by glutamine---fructose-6-phosphate transaminase (isomerizing): PHACADRAFT_251999, PHACADRAFT_182589.
Step 2: D-Glucosamine 6-phosphate => N-Acetyl-D-glucosamine 6-phosphate. Acetyl-CoA + D-Glucosamine 6-phosphate <=> CoA + N-Acetyl-D-glucosamine 6-phosphate (R02058, EC 2.3.1.4). Catalysed by glucosamine-phosphate N-acetyltransferase: PHACADRAFT_259489.
Step 3: N-Acetyl-D-glucosamine 6-phosphate <=> N-Acetyl-alpha-D-glucosamine 1-phosphate (R08193, EC 5.4.2.3). Catalysed by phosphoacetylglucosamine mutase: PHACADRAFT_111226.
Step 4: N-Acetyl-alpha-D-glucosamine 1-phosphate => UDP-N-acetyl-alpha-D-glucosamine. UTP + N-Acetyl-alpha-D-glucosamine 1-phosphate <=> Diphosphate + UDP-N-acetyl-alpha-D-glucosamine (R00416, EC 2.7.7.23). Catalysed by UDP-N-acetylglucosamine/UDP-N-acetylgalactosamine diphosphorylase: PHACADRAFT_248306.

[UDP-Glc biosynthesis, Glc => UDP-Glc (module M00549, complete in this genome)]
Step 1: alpha-D-Glucose => alpha-D-Glucose 6-phosphate. ATP + alpha-D-Glucose <=> ADP + alpha-D-Glucose 6-phosphate (R01786, EC 2.7.1.1). Catalysed by hexokinase: PHACADRAFT_250162, PHACADRAFT_255001.
Step 2: alpha-D-Glucose 6-phosphate <=> D-Glucose 1-phosphate. D-Glucose 1-phosphate <=> alpha-D-Glucose 6-phosphate (R00959, EC 5.4.2.2). Catalysed by phosphoglucomutase: PHACADRAFT_178364.
Step 3: D-Glucose 1-phosphate <=> UDP-glucose. UTP + D-Glucose 1-phosphate <=> Diphosphate + UDP-glucose (R00289, EC 2.7.7.9). Catalysed by UTP--glucose-1-phosphate uridylyltransferase: PHACADRAFT_257425, PHACADRAFT_258540.

[GDP-Man biosynthesis, Man => GDP-Man (module M01015, complete in this genome)]
Step 1: D-Mannose => D-Mannose 6-phosphate. ATP + D-Mannose <=> ADP + D-Mannose 6-phosphate (R01326, EC 2.7.1.1). Catalysed by hexokinase: PHACADRAFT_250162, PHACADRAFT_255001.
Step 2: D-Mannose 6-phosphate <=> D-Mannose 1-phosphate (R01818, EC 5.4.2.8). Catalysed by phosphomannomutase: PHACADRAFT_263716.
Step 3: D-Mannose 1-phosphate <=> GDP-mannose. GTP + D-Mannose 1-phosphate <=> Diphosphate + GDP-mannose (R00885, EC 2.7.7.13). Catalysed by mannose-1-phosphate guanylyltransferase: PHACADRAFT_260195.

[UDP-Gal biosynthesis, Gal => UDP-Gal (module M00554, complete in this genome)]
Step 1: alpha-D-Galactose => alpha-D-Galactose 1-phosphate. ATP + alpha-D-Galactose <=> ADP + alpha-D-Galactose 1-phosphate (R01092, EC 2.7.1.6). Catalysed by galactokinase: PHACADRAFT_253225.
Step 2: alpha-D-Galactose 1-phosphate <=> UDP-alpha-D-galactose. UDP-glucose + alpha-D-Galactose 1-phosphate <=> D-Glucose 1-phosphate + UDP-alpha-D-galactose (R00955, EC 2.7.7.12). Catalysed by UDPglucose--hexose-1-phosphate uridylyltransferase: PHACADRAFT_121668.

[UDP-Xyl/L-Ara biosynthesis, UDP-Glc => UDP-Xyl => UDP-L-Ala (module M00997, partly present)]
Step 1: UDP-glucose => UDP-glucuronate. UDP-glucose + H2O + 2 NAD+ <=> UDP-glucuronate + 2 NADH + 2 H+ (R00286, EC 1.1.1.22). Catalysed by UDPglucose 6-dehydrogenase: PHACADRAFT_254059.
Step 2: UDP-glucuronate => UDP-D-xylose. UDP-glucuronate <=> UDP-D-xylose + CO2 (R01384, EC 4.1.1.35). Catalysed by UDP-glucuronate decarboxylase: PHACADRAFT_250192.
Step 3: UDP-D-xylose <=> UDP-L-arabinose. Reaction R01473. No gene is listed for this step.

[Further reactions]
N-Acetyl-alpha-D-galactosamine 1-phosphate <=> UDP-N-acetyl-D-galactosamine. UTP + N-Acetyl-alpha-D-galactosamine 1-phosphate <=> Diphosphate + UDP-N-acetyl-D-galactosamine (R10183, EC 2.7.7.83). Catalysed by UDP-N-acetylglucosamine/UDP-N-acetylgalactosamine diphosphorylase: PHACADRAFT_248306.
D-Fructose 6-phosphate <=> D-Mannose 6-phosphate. D-Mannose 6-phosphate <=> D-Fructose 6-phosphate (R00772, EC 5.3.1.8). Catalysed by mannose-6-phosphate isomerase: PHACADRAFT_185972, PHACADRAFT_198773.
UDP-glucose <=> UDP-alpha-D-galactose (R00291, EC 5.1.3.2). Catalysed by UDP-glucose 4-epimerase: PHACADRAFT_248699.
D-Glucosamine 6-phosphate => D-Fructose 6-phosphate. D-Glucosamine 6-phosphate + H2O <=> D-Fructose 6-phosphate + Ammonia (R00765, EC 3.5.99.6). Catalysed by glucosamine-6-phosphate deaminase: PHACADRAFT_259077.
UDP-N-acetyl-alpha-D-glucosamine => Chitin. UDP-N-acetyl-alpha-D-glucosamine + Chitin <=> UDP + Chitin (R02335, EC 2.4.1.16). Catalysed by chitin synthase: PHACADRAFT_138474, PHACADRAFT_248431, PHACADRAFT_97090, PHACADRAFT_250571, PHACADRAFT_135095, PHACADRAFT_62490, PHACADRAFT_257626, PHACADRAFT_201595, PHACADRAFT_253847.
Chitin => N-Acetyl-D-glucosamine. Chitin + H2O <=> N-Acetyl-D-glucosamine + Chitin (R01206, EC 3.2.1.14). Catalysed by chitinase: PHACADRAFT_140275, PHACADRAFT_123568, PHACADRAFT_254594, PHACADRAFT_98844, PHACADRAFT_109170, PHACADRAFT_83835, PHACADRAFT_157397, PHACADRAFT_202434, PHACADRAFT_61816, PHACADRAFT_172754.
N-Acetyl-D-glucosamine 6-phosphate => D-Glucosamine 6-phosphate. N-Acetyl-D-glucosamine 6-phosphate + H2O <=> D-Glucosamine 6-phosphate + Acetate (R02059, EC 3.5.1.25). Catalysed by N-acetylglucosamine-6-phosphate deacetylase: PHACADRAFT_260019.
D-Glucosamine => D-Glucosamine 6-phosphate. ATP + D-Glucosamine <=> ADP + D-Glucosamine 6-phosphate (R01961, EC 2.7.1.1). Catalysed by hexokinase: PHACADRAFT_250162, PHACADRAFT_255001.
Chitin => Chitosan. Chitin + n H2O <=> Chitosan + n Acetate (R02333, EC 3.5.1.41). Catalysed by chitin deacetylase: PHACADRAFT_249241.
Chitin => Chitobiose. Chitin + H2O <=> Chitobiose + Chitin (R02334, EC 3.2.1.14). Catalysed by chitinase: PHACADRAFT_140275, PHACADRAFT_123568, PHACADRAFT_254594, PHACADRAFT_98844, PHACADRAFT_109170, PHACADRAFT_83835, PHACADRAFT_157397, PHACADRAFT_202434, PHACADRAFT_61816, PHACADRAFT_172754.
Chitobiose => N-Acetyl-D-glucosamine. Chitobiose + H2O <=> 2 N-Acetyl-D-glucosamine (R00022, EC 3.2.1.52). Catalysed by beta-N-acetylhexosaminidase: PHACADRAFT_261211; hexosaminidase: PHACADRAFT_265478, PHACADRAFT_131613, PHACADRAFT_173171.
alpha-D-Glucose 6-phosphate <=> beta-D-Fructose 6-phosphate (R02740, EC 5.3.1.9). Catalysed by glucose-6-phosphate isomerase: PHACADRAFT_172519.
alpha-D-Glucose 6-phosphate <=> D-Fructose 6-phosphate (R13199, EC 5.3.1.9). Catalysed by glucose-6-phosphate isomerase: PHACADRAFT_172519.
1,4-beta-D-Xylan => D-Xylose. D-Xylose + 1,4-beta-D-Xylan <=> 1,4-beta-D-Xylan + H2O (R01433, EC 3.2.1.37). Catalysed by xylan 1,4-beta-xylosidase: PHACADRAFT_262713.
Arabinan => L-Arabinose. Arabinan + H2O <=> Arabinan + L-Arabinose (R01762, EC 3.2.1.55). Catalysed by alpha-L-arabinofuranosidase: PHACADRAFT_90334, PHACADRAFT_208092.
GDP-L-fucose <=> GDP-4-dehydro-6-deoxy-D-mannose. GDP-L-fucose + NADP+ <=> GDP-4-dehydro-6-deoxy-D-mannose + NADPH + H+ (R05692, EC 1.1.1.271). Catalysed by GDP-L-fucose synthase: PHACADRAFT_254031.
D-Fructose => D-Fructose 6-phosphate. ATP + D-Fructose <=> ADP + D-Fructose 6-phosphate (R00760, EC 2.7.1.1). Catalysed by hexokinase: PHACADRAFT_250162, PHACADRAFT_255001.

[Other genes on the map]
PHACADRAFT_113420: hypothetical protein [K00326; EC 1.6.2.2]
PHACADRAFT_248183: hypothetical protein [K00326; EC 1.6.2.2]
PHACADRAFT_253032: hypothetical protein [K00326; EC 1.6.2.2]
PHACADRAFT_253996: hypothetical protein [K01711; EC 4.2.1.47]

[Modules complete in this genome]
UDP-Glc biosynthesis, Glc => UDP-Glc (M00549)
UDP-Gal biosynthesis, Gal => UDP-Gal (M00554)
UDP-GlcNAc biosynthesis, eukaryotes, Fru-6P => UDP-GlcNAc (M00892)
GDP-Man biosynthesis, Man => GDP-Man (M01015)
GDP-Man biosynthesis, Fru-6P => GDP-Man (M01000)
